Cytoskeleton organisation > microtubular network > Kinesin microtubule-based motor protein activities > motor protein (Kinesin-12)
Aquilegia oxysepala, MapMan bin assignment (PLAZA 5.0)

Identifier: 20.1.3.10
Parent bin: Cytoskeleton organisation > microtubular network > Kinesin microtubule-based motor protein activities

Genes assigned to this bin (5):
Aqoxy2G03990, Aqoxy5G02769, Aqoxy2G00635, Aqoxy5G01420, Aqoxy4G02197
